Other types of O-glycan biosynthesis - Streptomyces gilvosporeus
KEGG pathway sgv00514
Organism: Streptomyces gilvosporeus (Prokaryotes > Bacteria > Actinomycetota > Streptomyces)
Genes are placed on KEGG's reference pathway by orthology. The organism may not use every step.
Class: Metabolism > Glycan biosynthesis and metabolism

[Reactions]
- Dolichyl phosphate D-mannose + [Protein]-L-serine <=> Dolichyl phosphate + G13027 (R07620, EC 2.4.1.109). Catalysed by dolichyl-phosphate-mannose-protein mannosyltransferase: B1H19_17395.
